Secondary metabolism > terpenoids > mevalonate pathway > phosphomevalonate kinase
Magnolia biondii, MapMan bin assignment (PLAZA 5.0)

Identifier: 9.1.1.5
Parent bin: Secondary metabolism > terpenoids > mevalonate pathway

Genes assigned to this bin (1):
- MBI16_g31266_MAGBIO
